Pathway: Alanine, aspartate and glutamate metabolism - Coxiella mudrowiae
KEGG pathway cey00250
Organism: Coxiella mudrowiae (Prokaryotes > Bacteria > other Gammaproteobacteria > Coxiella)
Derived from the reference map by orthology, which does not show that the pathway is active here.
Class: Metabolism > Amino acid metabolism

## Reactions
L-Glutamate <=> Ammonia + 2-Oxoglutarate. L-Glutamate + NAD+ + H2O <=> 2-Oxoglutarate + Ammonia + NADH + H+ (R00243, EC 1.4.1.2). Catalysed by glutamate dehydrogenase: CleRT_08140.
L-Glutamine => Ammonia + L-Glutamate. L-Glutamine + H2O <=> L-Glutamate + Ammonia (R00256, EC 6.3.5.5). Catalysed by carbamoyl-phosphate synthase large subunit: carB (CleRT_11810); carbamoyl-phosphate synthase small subunit: carA (CleRT_11820).
L-Glutamine => Carbamoyl phosphate. 2 ATP + L-Glutamine + HCO3- + H2O <=> 2 ADP + Orthophosphate + L-Glutamate + Carbamoyl phosphate (R00575, EC 6.3.5.5). Catalysed by carbamoyl-phosphate synthase large subunit: carB; carbamoyl-phosphate synthase small subunit: carA.
L-Glutamine => D-Glucosamine 6-phosphate. L-Glutamine + D-Fructose 6-phosphate <=> L-Glutamate + D-Glucosamine 6-phosphate (R00768, EC 2.6.1.16). Catalysed by glutamine---fructose-6-phosphate transaminase (isomerizing): glmS (CleRT_01460).
(S)-1-Pyrroline-5-carboxylate <=> L-Glutamate. (S)-1-Pyrroline-5-carboxylate + NAD+ + 2 H2O <=> L-Glutamate + NADH + H+ (R00707, EC 1.2.1.88). Catalysed by RHH-type transcriptional regulator, proline utilization regulon repressor / proline dehydrogenase / delta 1-pyrroline-5-carboxylate dehydrogenase: putA (CleRT_04340), putA (CleRT_05780).
(S)-1-Pyrroline-5-carboxylate <=> L-Glutamate. (S)-1-Pyrroline-5-carboxylate + NADP+ + 2 H2O <=> L-Glutamate + NADPH + H+ (R00708, EC 1.2.1.88). Catalysed by RHH-type transcriptional regulator, proline utilization regulon repressor / proline dehydrogenase / delta 1-pyrroline-5-carboxylate dehydrogenase: putA.
Pyruvate => L-Alanine. L-Alanine + NAD+ + H2O <=> Pyruvate + Ammonia + NADH + H+ (R00396, EC 1.4.1.1). Catalysed by alanine dehydrogenase: ald (CleRT_09020).
L-Aspartate <=> Oxaloacetate. L-Aspartate + 2-Oxoglutarate <=> Oxaloacetate + L-Glutamate (R00355, EC 2.6.1.1). Catalysed by aspartate aminotransferase: aspC (CleRT_07390).
L-Aspartate <=> L-Asparagine. ATP + L-Aspartate + L-Glutamine + H2O <=> AMP + Diphosphate + L-Asparagine + L-Glutamate (R00578, EC 6.3.5.4). Catalysed by asparagine synthase (glutamine-hydrolysing): CleRT_04590, CleRT_06030, asnB1 (CleRT_10680), CleRT_10760.
L-Aspartate => N6-(1,2-Dicarboxyethyl)-AMP. GTP + IMP + L-Aspartate <=> GDP + Orthophosphate + N6-(1,2-Dicarboxyethyl)-AMP (R01135, EC 6.3.4.4). Catalysed by adenylosuccinate synthase: purA (CleRT_09870).
N6-(1,2-Dicarboxyethyl)-AMP => Fumarate. N6-(1,2-Dicarboxyethyl)-AMP <=> Fumarate + AMP (R01083, EC 4.3.2.2). Catalysed by adenylosuccinate lyase: purB (CleRT_10790).
L-Aspartate => N-Carbamoyl-L-aspartate. Carbamoyl phosphate + L-Aspartate <=> Orthophosphate + N-Carbamoyl-L-aspartate (R01397, EC 2.1.3.2). Catalysed by aspartate carbamoyltransferase catalytic subunit: pyrB (CleRT_15940).
